Organism: Mycoplana azooxidifex. Proteins placed by automatic annotation (unreviewed entries).

Other members. Genes: GGQ64_001704 (A0A7W6D973)

Pathway: purine nucleoside salvage (purine metabolism) in Mycoplana azooxidifex.
